A KEGG organism pathway
Organism: Rosistilla carotiformis (Prokaryotes > Bacteria > Planctomycetota > Rosistilla)
Projected from a reference pathway through KEGG orthologs, so not all of it need apply to this organism.
Only part of this genome's gene assignments is listed here.

Reaction sequence 1:
(1) Chorismate => Anthranilate. Chorismate + Ammonia <=> Anthranilate + Pyruvate + H2O (R00985, EC 4.1.3.27). Catalysed by anthranilate synthase component I: trpE (Poly24_49830); anthranilate synthase component II: pabA_1 (Poly24_15920), pabA_2 (Poly24_32740). Alternatively: Chorismate + L-Glutamine <=> Anthranilate + Pyruvate + L-Glutamate (R00986, EC 4.1.3.27). Catalysed by anthranilate synthase component I: trpE; anthranilate synthase component II: pabA_1, pabA_2.
(2) Anthranilate <=> N-(5-Phospho-D-ribosyl)anthranilate. N-(5-Phospho-D-ribosyl)anthranilate + Diphosphate <=> Anthranilate + 5-Phospho-alpha-D-ribose 1-diphosphate (R01073, EC 2.4.2.18). Catalysed by anthranilate phosphoribosyltransferase: trpD (Poly24_02400).
(3) N-(5-Phospho-D-ribosyl)anthranilate <=> 1-(2-Carboxyphenylamino)-1-deoxy-D-ribulose 5-phosphate (R03509, EC 5.3.1.24). Catalysed by phosphoribosylanthranilate isomerase: trpF (Poly24_21020).
(4) 1-(2-Carboxyphenylamino)-1-deoxy-D-ribulose 5-phosphate <=> Indoleglycerol phosphate. 1-(2-Carboxyphenylamino)-1-deoxy-D-ribulose 5-phosphate <=> Indoleglycerol phosphate + CO2 + H2O (R03508, EC 4.1.1.48). Catalysed by indole-3-glycerol phosphate synthase: trpC (Poly24_29100).
(5) Indoleglycerol phosphate <=> L-Tryptophan. L-Serine + Indoleglycerol phosphate <=> L-Tryptophan + D-Glyceraldehyde 3-phosphate + H2O (R02722, EC 4.2.1.20). Catalysed by tryptophan synthase alpha chain: trpA (Poly24_15870); tryptophan synthase beta chain: trpB (Poly24_15880).

Reaction sequence 2:
(1) Chorismate <=> Prephenate (R01715, EC 5.4.99.5). Catalysed by chorismate mutase: aroH (Poly24_46490); chorismate mutase / prephenate dehydratase: pheA (Poly24_22960).
(2) Prephenate => Phenylpyruvate. Prephenate <=> Phenylpyruvate + H2O + CO2 (R01373, EC 4.2.1.51). Catalysed by chorismate mutase / prephenate dehydratase: pheA.
(3) Phenylpyruvate <=> L-Phenylalanine. L-Phenylalanine + 2-Oxoglutarate <=> Phenylpyruvate + L-Glutamate (R00694, EC 2.6.1.1, 2.6.1.57, 2.6.1.9). Catalysed by aspartate aminotransferase: Poly24_55340; histidinol-phosphate aminotransferase: hisC (Poly24_03550); aromatic-amino-acid transaminase: aspC (Poly24_46130).

Reaction sequence 3 (genes listed for only part of it):
(1) Phosphoenolpyruvate + D-Erythrose 4-phosphate => 2-Dehydro-3-deoxy-D-arabino-heptonate 7-phosphate. Phosphoenolpyruvate + D-Erythrose 4-phosphate + H2O <=> 2-Dehydro-3-deoxy-D-arabino-heptonate 7-phosphate + Orthophosphate (R01826, EC 2.5.1.54). Catalysed by 3-deoxy-7-phosphoheptulonate synthase: aroG (Poly24_12110); 3-deoxy-7-phosphoheptulonate synthase: aroF (Poly24_21700).
(2) 2-Dehydro-3-deoxy-D-arabino-heptonate 7-phosphate => 3-Dehydroquinate. 2-Dehydro-3-deoxy-D-arabino-heptonate 7-phosphate <=> 3-Dehydroquinate + Orthophosphate (R03083, EC 4.2.3.4). Catalysed by 3-dehydroquinate synthase: aroB_1 (Poly24_19890), aroB_2 (Poly24_49010).
(3) 3-Dehydroquinate <=> 3-Dehydroshikimate. Reaction R03084.
(4) 3-Dehydroshikimate <=> Shikimate. Reaction R02413.
(5) Shikimate => Shikimate 3-phosphate. ATP + Shikimate <=> ADP + Shikimate 3-phosphate (R02412, EC 2.7.1.71). Catalysed by shikimate kinase: aroK (Poly24_45750).
(6) Shikimate 3-phosphate <=> 5-O-(1-Carboxyvinyl)-3-phosphoshikimate. Phosphoenolpyruvate + Shikimate 3-phosphate <=> Orthophosphate + 5-O-(1-Carboxyvinyl)-3-phosphoshikimate (R03460, EC 2.5.1.19). Catalysed by 3-phosphoshikimate 1-carboxyvinyltransferase: aroA (Poly24_12660).
(7) 5-O-(1-Carboxyvinyl)-3-phosphoshikimate => Chorismate. 5-O-(1-Carboxyvinyl)-3-phosphoshikimate <=> Chorismate + Orthophosphate (R01714, EC 4.2.3.5). Catalysed by chorismate synthase: aroC (Poly24_07660).

Further reactions:
3-(4-Hydroxyphenyl)pyruvate <=> L-Tyrosine. L-Tyrosine + 2-Oxoglutarate <=> 3-(4-Hydroxyphenyl)pyruvate + L-Glutamate (R00734, EC 2.6.1.1, 2.6.1.57, 2.6.1.9). Catalysed by aspartate aminotransferase: Poly24_55340; histidinol-phosphate aminotransferase: hisC; aromatic-amino-acid transaminase: aspC.
Prephenate => L-Arogenate. Oxaloacetate + L-Arogenate <=> L-Aspartate + Prephenate (R01731, EC 2.6.1.57). Catalysed by aromatic-amino-acid transaminase: aspC.
L-Arogenate => L-Phenylalanine. L-Arogenate <=> L-Phenylalanine + H2O + CO2 (R00691, EC 4.2.1.51). Catalysed by chorismate mutase / prephenate dehydratase: pheA.
Indoleglycerol phosphate <=> Indole. Indoleglycerol phosphate <=> Indole + D-Glyceraldehyde 3-phosphate (R02340, EC 4.2.1.20). Catalysed by tryptophan synthase alpha chain: trpA; tryptophan synthase beta chain: trpB.
Indole => L-Tryptophan. L-Serine + Indole <=> L-Tryptophan + H2O (R00674, EC 4.2.1.20). Catalysed by tryptophan synthase alpha chain: trpA; tryptophan synthase beta chain: trpB.

The pathway described above: Phenylalanine, tyrosine and tryptophan biosynthesis - Rosistilla carotiformis
KEGG pathway rcf00400
Class: Metabolism > Amino acid metabolism

Modules complete in this genome:
Tryptophan biosynthesis, chorismate => tryptophan (M00023)
Phenylalanine biosynthesis, chorismate => phenylpyruvate => phenylalanine (M00024)
